Lipoic acid metabolism - Flavivirga abyssicola
KEGG pathway fay00785
Organism: Flavivirga abyssicola (Prokaryotes > Bacteria > Bacteroidota > Flavivirga)
Projected from a reference pathway through KEGG orthologs, so not all of it need apply to this organism.
Class: Metabolism > Metabolism of cofactors and vitamins

Pyruvate oxidation, pyruvate => acetyl-CoA (module M00307, complete in this genome)
1) Pyruvate + Thiamin diphosphate => 2-(alpha-Hydroxyethyl)thiamine diphosphate. Pyruvate + Thiamin diphosphate <=> 2-(alpha-Hydroxyethyl)thiamine diphosphate + CO2 (R00014, EC 1.2.4.1). Catalysed by pyruvate dehydrogenase E1 component subunit alpha: pdhA (Q4Q34_11130); pyruvate dehydrogenase E1 component subunit beta: Q4Q34_04335.
2) 2-(alpha-Hydroxyethyl)thiamine diphosphate + Enzyme N6-(lipoyl)lysine <=> [Dihydrolipoyllysine-residue acetyltransferase] S-acetyldihydrolipoyllysine + Thiamin diphosphate (R03270, EC 1.2.4.1). Catalysed by pyruvate dehydrogenase E1 component subunit alpha: pdhA; pyruvate dehydrogenase E1 component subunit beta: Q4Q34_04335.
3) [Dihydrolipoyllysine-residue acetyltransferase] S-acetyldihydrolipoyllysine => Acetyl-CoA + Enzyme N6-(dihydrolipoyl)lysine. Acetyl-CoA + Enzyme N6-(dihydrolipoyl)lysine <=> CoA + [Dihydrolipoyllysine-residue acetyltransferase] S-acetyldihydrolipoyllysine (R02569, EC 2.3.1.12). Catalysed by pyruvate dehydrogenase E2 component (dihydrolipoyllysine-residue acetyltransferase): Q4Q34_11135.
- Alternative to steps 1-3: Pyruvate => Acetyl-CoA. Pyruvate + CoA + NAD+ <=> Acetyl-CoA + CO2 + NADH + H+ (R00209, EC 1.2.1.104). Catalysed by pyruvate dehydrogenase E1 component subunit alpha: pdhA; pyruvate dehydrogenase E1 component subunit beta: Q4Q34_04335; dihydrolipoyl dehydrogenase: lpdA (Q4Q34_15060), lpdA (Q4Q34_19000); pyruvate dehydrogenase E2 component (dihydrolipoyllysine-residue acetyltransferase): Q4Q34_11135.
4) Enzyme N6-(dihydrolipoyl)lysine <=> Enzyme N6-(lipoyl)lysine. Enzyme N6-(dihydrolipoyl)lysine + NAD+ <=> Enzyme N6-(lipoyl)lysine + NADH + H+ (R07618, EC 1.8.1.4). Catalysed by dihydrolipoyl dehydrogenase: lpdA.

Lipoic acid biosynthesis, plants and bacteria, octanoyl-ACP => dihydrolipoyl-E2/H (module M00881, complete in this genome)
1) Octanoyl-[acp] => [Lipoyl-carrier protein E2]-N6-octanoyl-L-lysine. Octanoyl-[acp] + Lipoyl-carrier protein E2 <=> [Lipoyl-carrier protein E2]-N6-octanoyl-L-lysine + Acyl-carrier protein (R12427, EC 2.3.1.181). Catalysed by lipoyl(octanoyl) transferase: lipB (Q4Q34_03450).
2) [Lipoyl-carrier protein E2]-N6-octanoyl-L-lysine => Enzyme N6-(dihydrolipoyl)lysine. [Lipoyl-carrier protein E2]-N6-octanoyl-L-lysine + [Fe-S] cluster scaffold protein carrying a [4Fe-4S]2+ cluster + 2 S-Adenosyl-L-methionine + 2 Reduced [2Fe-2S] ferredoxin + 8 H+ <=> Enzyme N6-(dihydrolipoyl)lysine + [Fe-S] cluster scaffold protein + 2 Hydrogen sulfide + 4 Fe2+ + 2 L-Methionine + 2 5'-Deoxyadenosine + 2 Oxidized [2Fe-2S] ferredoxin (R12423, EC 2.8.1.8). Catalysed by lipoyl synthase: lipA (Q4Q34_02465).
3) From the substrate of step 1: Octanoyl-[acp] => [Glycine cleavage system H]-N6-octanoyl-L-lysine. Octanoyl-[acp] + Glycine cleavage system H <=> [Glycine cleavage system H]-N6-octanoyl-L-lysine + Acyl-carrier protein (R12428, EC 2.3.1.181). Catalysed by lipoyl(octanoyl) transferase: lipB.
4) [Glycine cleavage system H]-N6-octanoyl-L-lysine => Dihydrolipoylprotein. [Glycine cleavage system H]-N6-octanoyl-L-lysine + [Fe-S] cluster scaffold protein carrying a [4Fe-4S]2+ cluster + 2 S-Adenosyl-L-methionine + 2 Reduced [2Fe-2S] ferredoxin + 8 H+ <=> Dihydrolipoylprotein + [Fe-S] cluster scaffold protein + 2 Hydrogen sulfide + 4 Fe2+ + 2 L-Methionine + 2 5'-Deoxyadenosine + 2 Oxidized [2Fe-2S] ferredoxin (R12424, EC 2.8.1.8). Catalysed by lipoyl synthase: lipA.

Glycine cleavage system (module M00621, complete in this genome)
1) Glycine + Lipoylprotein <=> [Protein]-S8-aminomethyldihydrolipoyllysine + CO2 (R03425, EC 1.4.4.2). Catalysed by glycine cleavage system P protein (glycine dehydrogenase): gcvP (Q4Q34_11240).
2) [Protein]-S8-aminomethyldihydrolipoyllysine + Tetrahydrofolate <=> Dihydrolipoylprotein + 5,10-Methylenetetrahydrofolate + Ammonia (R04125, EC 2.1.2.10). Catalysed by glycine cleavage system T protein (aminomethyltransferase): gcvT (Q4Q34_16665).
3) Dihydrolipoylprotein <=> Lipoylprotein. Dihydrolipoylprotein + NAD+ <=> Lipoylprotein + NADH + H+ (R03815, EC 1.8.1.4). Catalysed by dihydrolipoyl dehydrogenase: lpdA.
4) From the substrate of step 2: Glycine + Tetrahydrofolate => Ammonia + 5,10-Methylenetetrahydrofolate. Glycine + Tetrahydrofolate + NAD+ <=> 5,10-Methylenetetrahydrofolate + Ammonia + CO2 + NADH + H+ (R01221, EC 1.4.1.27). Catalysed by glycine cleavage system P protein (glycine dehydrogenase): gcvP; dihydrolipoyl dehydrogenase: lpdA; glycine cleavage system T protein (aminomethyltransferase): gcvT; glycine cleavage system H protein: gcvH (Q4Q34_09685).

Further reactions
- 2-Oxoglutarate + Thiamin diphosphate => 3-Carboxy-1-hydroxypropyl-ThPP. 2-Oxoglutarate + Thiamin diphosphate <=> 3-Carboxy-1-hydroxypropyl-ThPP + CO2 (R00621, EC 1.2.4.2). Catalysed by 2-oxoglutarate dehydrogenase E1 component: Q4Q34_09315.
- 3-Carboxy-1-hydroxypropyl-ThPP + Enzyme N6-(lipoyl)lysine <=> [Dihydrolipoyllysine-residue succinyltransferase] S-succinyldihydrolipoyllysine + Thiamin diphosphate (R03316, EC 1.2.4.2). Catalysed by 2-oxoglutarate dehydrogenase E1 component: Q4Q34_09315.
- Links Thiamin diphosphate + 3-Methyl-2-oxobutanoic acid and 2-Methyl-1-hydroxypropyl-ThPP. 3-Methyl-2-oxobutanoic acid + Thiamin diphosphate <=> 2-Methyl-1-hydroxypropyl-ThPP + CO2 (R07599, EC 1.2.4.4). Catalysed by 2-oxoisovalerate dehydrogenase E1 component: Q4Q34_16780.
- Links 2-Methyl-1-hydroxypropyl-ThPP + Enzyme N6-(lipoyl)lysine and Thiamin diphosphate + [Dihydrolipoyllysine-residue (2-methylpropanoyl)transferase] S-(2-methylpropanoyl)dihydrolipoyllysine. 2-Methyl-1-hydroxypropyl-ThPP + Enzyme N6-(lipoyl)lysine <=> [Dihydrolipoyllysine-residue (2-methylpropanoyl)transferase] S-(2-methylpropanoyl)dihydrolipoyllysine + Thiamin diphosphate (R07600, EC 1.2.4.4). Catalysed by 2-oxoisovalerate dehydrogenase E1 component: Q4Q34_16780.
- Links Thiamin diphosphate + 4-Methyl-2-oxopentanoate and 3-Methyl-1-hydroxybutyl-ThPP. 4-Methyl-2-oxopentanoate + Thiamin diphosphate <=> 3-Methyl-1-hydroxybutyl-ThPP + CO2 (R07601, EC 1.2.4.4). Catalysed by 2-oxoisovalerate dehydrogenase E1 component: Q4Q34_16780.
- Links 3-Methyl-1-hydroxybutyl-ThPP + Enzyme N6-(lipoyl)lysine and Thiamin diphosphate + [Dihydrolipoyllysine-residue (2-methylpropanoyl)transferase] S-(3-methylbutanoyl)dihydrolipoyllysine. 3-Methyl-1-hydroxybutyl-ThPP + Enzyme N6-(lipoyl)lysine <=> [Dihydrolipoyllysine-residue (2-methylpropanoyl)transferase] S-(3-methylbutanoyl)dihydrolipoyllysine + Thiamin diphosphate (R07602, EC 1.2.4.4). Catalysed by 2-oxoisovalerate dehydrogenase E1 component: Q4Q34_16780.
- Links Thiamin diphosphate + (S)-3-Methyl-2-oxopentanoic acid and 2-Methyl-1-hydroxybutyl-ThPP. (S)-3-Methyl-2-oxopentanoic acid + Thiamin diphosphate <=> 2-Methyl-1-hydroxybutyl-ThPP + CO2 (R07603, EC 1.2.4.4). Catalysed by 2-oxoisovalerate dehydrogenase E1 component: Q4Q34_16780.
- Links 2-Methyl-1-hydroxybutyl-ThPP + Enzyme N6-(lipoyl)lysine and Thiamin diphosphate + [Dihydrolipoyllysine-residue (2-methylpropanoyl)transferase] S-(2-methylbutanoyl)dihydrolipoyllysine. 2-Methyl-1-hydroxybutyl-ThPP + Enzyme N6-(lipoyl)lysine <=> [Dihydrolipoyllysine-residue (2-methylpropanoyl)transferase] S-(2-methylbutanoyl)dihydrolipoyllysine + Thiamin diphosphate (R07604, EC 1.2.4.4). Catalysed by 2-oxoisovalerate dehydrogenase E1 component: Q4Q34_16780.
- [Dihydrolipoyllysine-residue succinyltransferase] S-glutaryldihydrolipoyllysine => Enzyme N6-(dihydrolipoyl)lysine + Glutaryl-CoA. Glutaryl-CoA + Enzyme N6-(dihydrolipoyl)lysine <=> CoA + [Dihydrolipoyllysine-residue succinyltransferase] S-glutaryldihydrolipoyllysine (R02571, EC 2.3.1.61). Catalysed by 2-oxoglutarate dehydrogenase E2 component (dihydrolipoamide succinyltransferase): Q4Q34_01300, odhB (Q4Q34_09320).
- [Dihydrolipoyllysine-residue succinyltransferase] S-succinyldihydrolipoyllysine => Succinyl-CoA + Enzyme N6-(dihydrolipoyl)lysine. Succinyl-CoA + Enzyme N6-(dihydrolipoyl)lysine <=> CoA + [Dihydrolipoyllysine-residue succinyltransferase] S-succinyldihydrolipoyllysine (R02570, EC 2.3.1.61). Catalysed by 2-oxoglutarate dehydrogenase E2 component (dihydrolipoamide succinyltransferase): Q4Q34_01300, odhB.

Modules complete in this genome
- Glycine cleavage system (M00621)
- Pyruvate oxidation, pyruvate => acetyl-CoA (M00307)
- Lipoic acid biosynthesis, plants and bacteria, octanoyl-ACP => dihydrolipoyl-E2/H (M00881)
